A KEGG organism pathway
Organism: Acidipropionibacterium jensenii (Prokaryotes > Bacteria > Actinomycetota > Acidipropionibacterium)
Derived from the reference map by orthology, which does not show that the pathway is active here.
Only part of this genome's gene assignments is listed here.

Genes:
* C0Z10_04835: ribonuclease III [K03685; EC 3.1.26.3]

This pathway is Ribosome biogenesis in eukaryotes - Acidipropionibacterium jensenii.
KEGG pathway aji03008
Class: Genetic Information Processing > Translation
